Phytohormone action > ethylene
Erigeron canadensis, MapMan bin assignment (PLAZA 5.0)

Identifier: 11.5
Parent bin: Phytohormone action
Child terms with annotated genes: Phytohormone action > ethylene > biosynthesis (16); Phytohormone action > ethylene > perception and signal transduction (24)

Phytohormone action > ethylene > biosynthesis (16):
ECA100G0006, ECA232G4374, ECA233G3380, ECA234G1092, ECA234G1949, ECA234G4642, ECA236G4245, ECA238G0258, ECA240G2850, ECA240G4727, ECA246G0211, ECA246G2344, ECA246G2482, ECA246G3745, ECA248G2757, ECA248G3847

Phytohormone action > ethylene > perception and signal transduction (24):
ECA232G1507, ECA232G3698, ECA232G3940, ECA233G5298, ECA233G5416, ECA233G5807, ECA234G2728, ECA234G2999, ECA236G1712, ECA238G0800, ECA238G4126, ECA238G4270, ECA238G4675, ECA240G0561, ECA240G0686, ECA240G4137, ECA246G1852, ECA246G4916, ECA246G5303, ECA248G0436, ECA248G0707, ECA248G1022, ECA248G1832, ECA248G2435
